Galactose metabolism in Psychroflexus aurantiacus

Class: Carbohydrate metabolism. Proteins placed by automatic annotation (unreviewed entries).

Member: UDP-glucose--hexose-1-phosphate uridylyltransferase (EC 2.7.7.12). Genes: G3567_06620 (A0A6B3R2V1)
  alpha-D-galactose 1-phosphate + UDP-alpha-D-glucose = alpha-D-glucose 1-phosphate + UDP-alpha-D-galactose [RHEA:13989]
Member: UDP-glucose 4-epimerase (EC 5.1.3.2). Genes: galE (G3567_04895, A0A6B3R331)
  UDP-alpha-D-glucose = UDP-alpha-D-galactose [RHEA:22168]
